L-arginine biosynthesis in Roseibium alexandrii DFL-11

Class: Amino-acid biosynthesis. Proteins placed by automatic annotation (unreviewed entries).

Sub-pathway: N(2)-acetyl-L-ornithine from L-glutamate
Step 1 of 4: amino-acid N-acetyltransferase (EC 2.3.1.1); glutamate N-acetyltransferase (EC 2.3.1.35). Genes: argJ (SADFL11_5232, A0A5E8H615)
  L-glutamate + acetyl-CoA = N-acetyl-L-glutamate + CoA + H(+) [RHEA:24292]
  N(2)-acetyl-L-ornithine + L-glutamate = N-acetyl-L-glutamate + L-ornithine [RHEA:15349]
Step 2 of 4: acetylglutamate kinase (EC 2.7.2.8). Genes: argB (SADFL11_506, A0A5E8GVF0)
  N-acetyl-L-glutamate + ATP = N-acetyl-L-glutamyl 5-phosphate + ADP [RHEA:14629]
Step 3 of 4: N-acetyl-gamma-glutamyl-phosphate reductase (EC 1.2.1.38). Genes: argC (SADFL11_328, A0A5E8GVT9)
  N-acetyl-L-glutamate 5-semialdehyde + phosphate + NADP(+) = N-acetyl-L-glutamyl 5-phosphate + NADPH + H(+) [RHEA:21588]
Step 4 of 4: acetylornithine transaminase (EC 2.6.1.11). Genes: argD (SADFL11_3955, A0A5E8H2K2)
  N(2)-acetyl-L-ornithine + 2-oxoglutarate = N-acetyl-L-glutamate 5-semialdehyde + L-glutamate [RHEA:18049]

Sub-pathway: carbamoyl phosphate from bicarbonate
Step 1 of 1: carbamoyl-phosphate synthase (glutamine-hydrolyzing) (EC 6.3.5.5). Genes: carA (SADFL11_632, A0A5E8GTW5)
  hydrogencarbonate + L-glutamine + 2 ATP + H2O = carbamoyl phosphate + L-glutamate + 2 ADP + phosphate + 2 H(+) [RHEA:18633]
  L-glutamine + H2O = L-glutamate + NH4(+) [RHEA:15889]
Step 1 of 1: carbamoyl-phosphate synthase (glutamine-hydrolyzing) (EC 6.3.5.5); carbamoyl-phosphate synthase (ammonia) (EC 6.3.4.16). Genes: carB (SADFL11_1548, A0A5E8GXB0)
  hydrogencarbonate + L-glutamine + 2 ATP + H2O = carbamoyl phosphate + L-glutamate + 2 ADP + phosphate + 2 H(+) [RHEA:18633]
  hydrogencarbonate + NH4(+) + 2 ATP = carbamoyl phosphate + 2 ADP + phosphate + 2 H(+) [RHEA:18029]

Sub-pathway: L-arginine from L-ornithine and carbamoyl phosphate
Step 2 of 3: argininosuccinate synthase (EC 6.3.4.5). Genes: argG (SADFL11_529, A0A5E8GUM7)
  L-citrulline + L-aspartate + ATP = 2-(N(omega)-L-arginino)succinate + AMP + diphosphate + H(+) [RHEA:10932]
Step 3 of 3: argininosuccinate lyase (EC 4.3.2.1). Genes: argH (SADFL11_1126, A0A5E8GXV9)
  2-(N(omega)-L-arginino)succinate = fumarate + L-arginine [RHEA:24020]
